A KEGG organism pathway
Organism: Microchaete diplosiphon (Prokaryotes > Bacteria > Cyanobacteriota > Microchaete)
Projected from a reference pathway through KEGG orthologs, so not all of it need apply to this organism.
Only part of this genome's gene assignments is listed here.

Reactions
  Chorismate => Anthranilate. Chorismate + L-Glutamine <=> Anthranilate + Pyruvate + L-Glutamate (R00986, EC 4.1.3.27). Catalysed by anthranilate synthase component I: NIES3275_45080; anthranilate synthase component II: NIES3275_25430.

Name of this pathway: Phenazine biosynthesis - Microchaete diplosiphon
KEGG pathway mdp00405
Class: Metabolism > Biosynthesis of other secondary metabolites
